Galactose metabolism in Homo sapiens

Class: Carbohydrate metabolism. Proteins placed by automatic annotation (unreviewed entries).

Member: aldose 1-epimerase (EC 5.1.3.3). Genes: A0A384MDW6
  alpha-D-glucose = beta-D-glucose [RHEA:10264]
  alpha-D-galactose = beta-D-galactose [RHEA:28675]
Member: UDP-glucose--hexose-1-phosphate uridylyltransferase (EC 2.7.7.12). Genes: B2RAT6, B4DT62, GALT (A0A0S2Z3Y7)
  alpha-D-galactose 1-phosphate + UDP-alpha-D-glucose = alpha-D-glucose 1-phosphate + UDP-alpha-D-galactose [RHEA:13989]
Member: UDP-glucose 4-epimerase (EC 5.1.3.2); UDP-N-acetylglucosamine 4-epimerase (EC 5.1.3.7). Genes: GALE (Q5QPP3), A0A384NL38
  UDP-alpha-D-glucose = UDP-alpha-D-galactose [RHEA:22168]
  UDP-N-acetyl-alpha-D-glucosamine = UDP-N-acetyl-alpha-D-galactosamine [RHEA:20517]
Member: aldose 1-epimerase (EC 5.1.3.3). Genes: GALM (B8ZZ75), Ibd1 (Q12915)
  alpha-D-galactose = beta-D-galactose [RHEA:28675]
